Hydrogen sulfide biosynthesis in Parasphingorhabdus marina DSM 22363

Class: Sulfur metabolism. Proteins placed by automatic annotation (unreviewed entries).

Sub-pathway: sulfite from sulfate
Step 1 of 3: sulfate adenylyltransferase (EC 2.7.7.4); adenylyl-sulfate kinase (EC 2.7.1.25). Genes: cysC (SAMN02745824_3416, A0A1N6HR50)
  sulfate + ATP + H(+) = adenosine 5'-phosphosulfate + diphosphate [RHEA:18133]
  adenosine 5'-phosphosulfate + ATP = 3'-phosphoadenylyl sulfate + ADP + H(+) [RHEA:24152]
